A KEGG organism pathway
Organism: Myotis brandtii (Brandt's bat) (Eukaryotes > Animals > Mammals > Chiroptera)
Projected from a reference pathway through KEGG orthologs, so not all of it need apply to this organism.

[Interactions and regulation (reference wiring, genes placed by orthology)]
HRAS activates BRAF/RAF1/ARAF.
BRAF/RAF1/ARAF activates MAP2K1/MAP2K2 by phosphorylation.
MAP2K1/MAP2K2 activates MAPK1/MAPK3 by phosphorylation.
MAPK1/MAPK3 activates RPS6KA5 by phosphorylation.
RASSF1 has lost its interaction with HRAS/KRAS/NRAS.
HRAS/KRAS/NRAS activates BRAF/RAF1/ARAF.
DAPK2/DAPK3/DAPK1 has lost its interaction with MAPK1/MAPK3.
CDKN2A has lost its interaction with MDM2.
MDM2 inhibits TP53.
CDKN1A has lost its interaction with the complex of CDK4 + CCND1.
The complex of CDK4 + CCND1 phosphorylates RB1.
CDKN2A has lost its interaction with the complex of CDK4 + CCND1.
E2F1/E2F2/E2F3 dissociates from RB1.
EGF activates ERBB2 and EGFR.

[Genes]
TYMP (102258428): thymidine phosphorylase [K00758; EC 2.4.2.4]
MMP1 (102253167): matrix metallopeptidase 1 [K01388; EC 3.4.24.7]
MMP2 (102260608): matrix metallopeptidase 2 [K01398; EC 3.4.24.24]
MMP9 (102260281): matrix metallopeptidase 9 [K01403; EC 3.4.24.35]
CDK4 (102261527): cyclin dependent kinase 4 [K02089; EC 2.7.11.22]
HRAS (102263667): HRas proto-oncogene, GTPase [K02833]
EGF (102264252): epidermal growth factor [K04357]
EGFR (102257758): epidermal growth factor receptor [K04361; EC 2.7.10.1]
BRAF (102260644): B-Raf proto-oncogene, serine/threonine kinase [K04365; EC 2.7.11.1]
RAF1 (102254003): Raf-1 proto-oncogene, serine/threonine kinase [K04366; EC 2.7.11.1]
MAP2K1 (102240696): mitogen-activated protein kinase kinase 1 [K04368; EC 2.7.12.2]
MAP2K2 (102245571): mitogen-activated protein kinase kinase 2 [K04369; EC 2.7.12.2]
MAPK1 (102245641): mitogen-activated protein kinase 1 [K04371; EC 2.7.11.24]
MAPK3 (102255250): mitogen-activated protein kinase 3 [K04371; EC 2.7.11.24]
MYC (102257498): v-myc avian myelocytomatosis viral oncogene homolog [K04377]
RPS6KA5 (102252210): ribosomal protein S6 kinase A5 [K04445; EC 2.7.11.1]
TP53 (102244768): tumor protein p53 [K04451]
CCND1 (102263484): cyclin D1 [K04503]
ERBB2 (102243033): erb-b2 receptor tyrosine kinase 2 [K05083; EC 2.7.10.1]
VEGFA (102254357): vascular endothelial growth factor A [K05448]
CDH1 (102243128): cadherin 1 [K05689]
SRC (102247553): SRC proto-oncogene, non-receptor tyrosine kinase [K05704; EC 2.7.10.2]
RB1 (102251785): RB transcriptional corepressor 1 [K06618]
E2F3 (102259711): E2F transcription factor 3 [K06620]
CDKN2A (102260311): cyclin-dependent kinase inhibitor 2A [K06621]
CDKN1A (102245891): cyclin dependent kinase inhibitor 1A [K06625]
MDM2 (102256024): MDM2 proto-oncogene [K06643; EC 2.3.2.27]
KRAS (102244940): KRAS proto-oncogene, GTPase [K07827]
NRAS (102247606): neuroblastoma RAS viral oncogene homolog [K07828]
HBEGF (102244188): heparin binding EGF like growth factor [K08523]
DAPK2 (102244790): death associated protein kinase 2 [K08803; EC 2.7.11.1]
DAPK3 (102253738): death associated protein kinase 3 [K08803; EC 2.7.11.1]
DAPK1 (102259903): death associated protein kinase 1 [K08803; EC 2.7.11.1]
ARAF (102241454): A-Raf proto-oncogene, serine/threonine kinase [K08845; EC 2.7.11.1]
E2F2 (102256714): E2F transcription factor 2 [K09389]
RASSF1 (102251592): Ras association domain family member 1 [K09850]
CXCL8 (102243203): C-X-C motif chemokine ligand 8 [K10030]
THBS1 (102250983): thrombospondin 1 [K16857]
E2F1 (102242618): E2F transcription factor 1 [K17454]
UPK3A (102258613): uroplakin 3A [K19520]

The pathway described above: Bladder cancer - Myotis brandtii (Brandt's bat)
KEGG pathway myb05219
Class: Human Diseases > Cancer: specific types
